Chlorella Ohadii GEM (fayazsoleymani/c_ohadii_GEM): inosine-5'-phosphate biosynthesis II
Organism: Chlorella ohadii
5 reactions and 4 genes.

- 5-amino-1-(5-phospho-D-ribosyl)imidazole-4-carboxamide + FORMYL-THF-GLU-N -> 5-formamido-1-(5-phospho-D-ribosyl)-imidazole-4-carboxamide + THF-GLU-N in the mitochondrion. phosphoribosylaminoimidazolecarboxamide formyltransferase;aminoimidazole carboxamide ribonucleotide formyltransferase;AICAR transformylase (EC 2.1.2.3), encoded by KAI7839570.1.
- 5-formamido-1-(5-phospho-D-ribosyl)-imidazole-4-carboxamide -> H2O + IMP in the mitochondrion. inosine monophosphate cyclohydrolase;IMP cyclohydrolase (EC 3.5.4.10), encoded by KAI7839570.1.
- 5'-phosphoribosyl-4-(N-succinocarboxamide)-5-aminoimidazole -> 5-amino-1-(5-phospho-D-ribosyl)imidazole-4-carboxamide + fumarate in the chloroplast. 5'-phosphoribosyl-4-(N-succinocarboxamide)-5-aminoimidazole lyase;SAICAR lyase;adenylosuccinate lyase (EC 4.3.2.2), encoded by KAI7842282.1.
- L-aspartate + 5-amino-1-(5-phospho-D-ribosyl)imidazole-4-carboxylate + ATP -> phosphate + H+ + ADP + 5'-phosphoribosyl-4-(N-succinocarboxamide)-5-aminoimidazole in the cytoplasm. phosphoribosylaminoimidazole-succinocarboxamide synthase;phosphoribosylamidoimidazole-succinocarboxamide synthetase (EC 6.3.2.6), encoded by KAI7837262.1.
- 5-amino-1-(5-phospho-beta-D-ribosyl)imidazole + CO2 -> 2 H+ + 5-amino-1-(5-phospho-D-ribosyl)imidazole-4-carboxylate in the extracellular. phosphoribosylaminoimidazole carboxylase (EC 4.1.1.21), encoded by KAI7840235.1.

Genes: KAI7839570.1, KAI7842282.1, KAI7837262.1, KAI7840235.1